Organism: Helianthus annuus
Source: MapMan bin assignment (PLAZA 5.0)

Genes assigned to this bin (1):
- HanXRQChr08g0208831

MapMan bin: Protein modification > phosphorylation > TKL protein kinase superfamily > URK kinase families > protein kinase (URK-2)
Identifier: 18.4.1.29.2
Parent bin: Protein modification > phosphorylation > TKL protein kinase superfamily > URK kinase families
